A KEGG organism pathway
Organism: Mycolicibacterium vanbaalenii (Prokaryotes > Bacteria > Actinomycetota > Mycolicibacterium)
Projected from a reference pathway through KEGG orthologs, so not all of it need apply to this organism.

[Reaction sequence 1]
Step 1: Pyruvate + Thiamin diphosphate => 2-(alpha-Hydroxyethyl)thiamine diphosphate. Pyruvate + Thiamin diphosphate <=> 2-(alpha-Hydroxyethyl)thiamine diphosphate + CO2 (R00014, EC 1.2.4.1). Catalysed by pyruvate dehydrogenase E1 component subunit alpha: Mvan_1408; pyruvate dehydrogenase E1 component subunit beta: Mvan_1409; pyruvate dehydrogenase E1 component: Mvan_3752.
Step 2: 2-(alpha-Hydroxyethyl)thiamine diphosphate + Enzyme N6-(lipoyl)lysine <=> [Dihydrolipoyllysine-residue acetyltransferase] S-acetyldihydrolipoyllysine + Thiamin diphosphate (R03270, EC 1.2.4.1). Catalysed by pyruvate dehydrogenase E1 component subunit alpha: Mvan_1408; pyruvate dehydrogenase E1 component subunit beta: Mvan_1409; pyruvate dehydrogenase E1 component: Mvan_3752.
Step 3: [Dihydrolipoyllysine-residue acetyltransferase] S-acetyldihydrolipoyllysine => Acetyl-CoA + Enzyme N6-(dihydrolipoyl)lysine. Acetyl-CoA + Enzyme N6-(dihydrolipoyl)lysine <=> CoA + [Dihydrolipoyllysine-residue acetyltransferase] S-acetyldihydrolipoyllysine (R02569, EC 2.3.1.12). Catalysed by pyruvate dehydrogenase E2 component (dihydrolipoyllysine-residue acetyltransferase): Mvan_1410, Mvan_3579.
  Alternative to steps 1-3: Pyruvate => Acetyl-CoA. Pyruvate + CoA + NAD+ <=> Acetyl-CoA + CO2 + NADH + H+ (R00209, EC 1.2.1.104). Catalysed by pyruvate dehydrogenase E1 component subunit alpha: Mvan_1408; pyruvate dehydrogenase E1 component subunit beta: Mvan_1409; pyruvate dehydrogenase E1 component: Mvan_3752; dihydrolipoyl dehydrogenase: Mvan_0794; pyruvate dehydrogenase E2 component (dihydrolipoyllysine-residue acetyltransferase): Mvan_1410, Mvan_3579. Alternatively: 2 Reduced ferredoxin + Acetyl-CoA + CO2 + 2 H+ <=> 2 Oxidized ferredoxin + Pyruvate + CoA (R01196, EC 1.2.7.1). Catalysed by pyruvate-ferredoxin/flavodoxin oxidoreductase: Mvan_4109. Alternatively: Pyruvate + CoA + Oxidized flavodoxin <=> Acetyl-CoA + CO2 + Reduced flavodoxin (R10866, EC 1.2.8.1). Catalysed by pyruvate-ferredoxin/flavodoxin oxidoreductase: Mvan_4109.
Step 4: Enzyme N6-(dihydrolipoyl)lysine <=> Enzyme N6-(lipoyl)lysine. Enzyme N6-(dihydrolipoyl)lysine + NAD+ <=> Enzyme N6-(lipoyl)lysine + NADH + H+ (R07618, EC 1.8.1.4). Catalysed by dihydrolipoyl dehydrogenase: Mvan_0794.

[Reaction sequence 2]
Step 1: Octanoyl-[acp] => [Lipoyl-carrier protein E2]-N6-octanoyl-L-lysine. Octanoyl-[acp] + Lipoyl-carrier protein E2 <=> [Lipoyl-carrier protein E2]-N6-octanoyl-L-lysine + Acyl-carrier protein (R12427, EC 2.3.1.181). Catalysed by lipoyl(octanoyl) transferase: Mvan_3581.
Step 2: [Lipoyl-carrier protein E2]-N6-octanoyl-L-lysine => Enzyme N6-(dihydrolipoyl)lysine. [Lipoyl-carrier protein E2]-N6-octanoyl-L-lysine + [Fe-S] cluster scaffold protein carrying a [4Fe-4S]2+ cluster + 2 S-Adenosyl-L-methionine + 2 Reduced [2Fe-2S] ferredoxin + 8 H+ <=> Enzyme N6-(dihydrolipoyl)lysine + [Fe-S] cluster scaffold protein + 2 Hydrogen sulfide + 4 Fe2+ + 2 L-Methionine + 2 5'-Deoxyadenosine + 2 Oxidized [2Fe-2S] ferredoxin (R12423, EC 2.8.1.8). Catalysed by lipoyl synthase: Mvan_0914, Mvan_3582.
Step 3: From the substrate of step 1: Octanoyl-[acp] => [Glycine cleavage system H]-N6-octanoyl-L-lysine. Octanoyl-[acp] + Glycine cleavage system H <=> [Glycine cleavage system H]-N6-octanoyl-L-lysine + Acyl-carrier protein (R12428, EC 2.3.1.181). Catalysed by lipoyl(octanoyl) transferase: Mvan_3581.
Step 4: [Glycine cleavage system H]-N6-octanoyl-L-lysine => Dihydrolipoylprotein. [Glycine cleavage system H]-N6-octanoyl-L-lysine + [Fe-S] cluster scaffold protein carrying a [4Fe-4S]2+ cluster + 2 S-Adenosyl-L-methionine + 2 Reduced [2Fe-2S] ferredoxin + 8 H+ <=> Dihydrolipoylprotein + [Fe-S] cluster scaffold protein + 2 Hydrogen sulfide + 4 Fe2+ + 2 L-Methionine + 2 5'-Deoxyadenosine + 2 Oxidized [2Fe-2S] ferredoxin (R12424, EC 2.8.1.8). Catalysed by lipoyl synthase: Mvan_0914, Mvan_3582.

[Reaction sequence 3]
Step 1: Glycine + Lipoylprotein <=> [Protein]-S8-aminomethyldihydrolipoyllysine + CO2 (R03425, EC 1.4.4.2). Catalysed by glycine cleavage system P protein (glycine dehydrogenase): Mvan_3131.
Step 2: [Protein]-S8-aminomethyldihydrolipoyllysine + Tetrahydrofolate <=> Dihydrolipoylprotein + 5,10-Methylenetetrahydrofolate + Ammonia (R04125, EC 2.1.2.10). Catalysed by glycine cleavage system T protein (aminomethyltransferase): Mvan_3574.
Step 3: Dihydrolipoylprotein <=> Lipoylprotein. Dihydrolipoylprotein + NAD+ <=> Lipoylprotein + NADH + H+ (R03815, EC 1.8.1.4). Catalysed by dihydrolipoyl dehydrogenase: Mvan_0794.
Step 4: From the substrate of step 2: Glycine + Tetrahydrofolate => Ammonia + 5,10-Methylenetetrahydrofolate. Glycine + Tetrahydrofolate + NAD+ <=> 5,10-Methylenetetrahydrofolate + Ammonia + CO2 + NADH + H+ (R01221, EC 1.4.1.27). Catalysed by glycine cleavage system P protein (glycine dehydrogenase): Mvan_3131; dihydrolipoyl dehydrogenase: Mvan_0794; glycine cleavage system T protein (aminomethyltransferase): Mvan_3574; glycine cleavage system H protein: Mvan_3136.

[Further reactions]
  Links Enzyme N6-(dihydrolipoyl)lysine + 2-Methylpropanoyl-CoA and [Dihydrolipoyllysine-residue (2-methylpropanoyl)transferase] S-(2-methylpropanoyl)dihydrolipoyllysine. 2-Methylpropanoyl-CoA + Enzyme N6-(dihydrolipoyl)lysine <=> CoA + [Dihydrolipoyllysine-residue (2-methylpropanoyl)transferase] S-(2-methylpropanoyl)dihydrolipoyllysine (R02662, EC 2.3.1.168). Catalysed by 2-oxoisovalerate dehydrogenase E2 component (dihydrolipoyl transacylase): Mvan_4084.
  Links Enzyme N6-(dihydrolipoyl)lysine + (S)-2-Methylbutanoyl-CoA and [Dihydrolipoyllysine-residue (2-methylpropanoyl)transferase] S-(2-methylbutanoyl)dihydrolipoyllysine. (S)-2-Methylbutanoyl-CoA + Enzyme N6-(dihydrolipoyl)lysine <=> CoA + [Dihydrolipoyllysine-residue (2-methylpropanoyl)transferase] S-(2-methylbutanoyl)dihydrolipoyllysine (R03174, EC 2.3.1.168). Catalysed by 2-oxoisovalerate dehydrogenase E2 component (dihydrolipoyl transacylase): Mvan_4084.
  Links Enzyme N6-(dihydrolipoyl)lysine + 3-Methylbutanoyl-CoA and [Dihydrolipoyllysine-residue (2-methylpropanoyl)transferase] S-(3-methylbutanoyl)dihydrolipoyllysine. 3-Methylbutanoyl-CoA + Enzyme N6-(dihydrolipoyl)lysine <=> CoA + [Dihydrolipoyllysine-residue (2-methylpropanoyl)transferase] S-(3-methylbutanoyl)dihydrolipoyllysine (R04097, EC 2.3.1.168). Catalysed by 2-oxoisovalerate dehydrogenase E2 component (dihydrolipoyl transacylase): Mvan_4084.
  2-Oxoglutarate + Thiamin diphosphate => 3-Carboxy-1-hydroxypropyl-ThPP. 2-Oxoglutarate + Thiamin diphosphate <=> 3-Carboxy-1-hydroxypropyl-ThPP + CO2 (R00621, EC 1.2.4.2). Catalysed by multifunctional 2-oxoglutarate metabolism enzyme: Mvan_4477.
  3-Carboxy-1-hydroxypropyl-ThPP + Enzyme N6-(lipoyl)lysine <=> [Dihydrolipoyllysine-residue succinyltransferase] S-succinyldihydrolipoyllysine + Thiamin diphosphate (R03316, EC 1.2.4.2). Catalysed by multifunctional 2-oxoglutarate metabolism enzyme: Mvan_4477.
  Links Thiamin diphosphate + 3-Methyl-2-oxobutanoic acid and 2-Methyl-1-hydroxypropyl-ThPP. 3-Methyl-2-oxobutanoic acid + Thiamin diphosphate <=> 2-Methyl-1-hydroxypropyl-ThPP + CO2 (R07599, EC 1.2.4.4). Catalysed by 2-oxoisovalerate dehydrogenase E1 component subunit alpha: Mvan_4086; 2-oxoisovalerate dehydrogenase E1 component subunit beta: Mvan_4085.
  Links 2-Methyl-1-hydroxypropyl-ThPP + Enzyme N6-(lipoyl)lysine and Thiamin diphosphate + [Dihydrolipoyllysine-residue (2-methylpropanoyl)transferase] S-(2-methylpropanoyl)dihydrolipoyllysine. 2-Methyl-1-hydroxypropyl-ThPP + Enzyme N6-(lipoyl)lysine <=> [Dihydrolipoyllysine-residue (2-methylpropanoyl)transferase] S-(2-methylpropanoyl)dihydrolipoyllysine + Thiamin diphosphate (R07600, EC 1.2.4.4). Catalysed by 2-oxoisovalerate dehydrogenase E1 component subunit alpha: Mvan_4086; 2-oxoisovalerate dehydrogenase E1 component subunit beta: Mvan_4085.
  Links Thiamin diphosphate + 4-Methyl-2-oxopentanoate and 3-Methyl-1-hydroxybutyl-ThPP. 4-Methyl-2-oxopentanoate + Thiamin diphosphate <=> 3-Methyl-1-hydroxybutyl-ThPP + CO2 (R07601, EC 1.2.4.4). Catalysed by 2-oxoisovalerate dehydrogenase E1 component subunit alpha: Mvan_4086; 2-oxoisovalerate dehydrogenase E1 component subunit beta: Mvan_4085.
  Links 3-Methyl-1-hydroxybutyl-ThPP + Enzyme N6-(lipoyl)lysine and Thiamin diphosphate + [Dihydrolipoyllysine-residue (2-methylpropanoyl)transferase] S-(3-methylbutanoyl)dihydrolipoyllysine. 3-Methyl-1-hydroxybutyl-ThPP + Enzyme N6-(lipoyl)lysine <=> [Dihydrolipoyllysine-residue (2-methylpropanoyl)transferase] S-(3-methylbutanoyl)dihydrolipoyllysine + Thiamin diphosphate (R07602, EC 1.2.4.4). Catalysed by 2-oxoisovalerate dehydrogenase E1 component subunit alpha: Mvan_4086; 2-oxoisovalerate dehydrogenase E1 component subunit beta: Mvan_4085.
  Links Thiamin diphosphate + (S)-3-Methyl-2-oxopentanoic acid and 2-Methyl-1-hydroxybutyl-ThPP. (S)-3-Methyl-2-oxopentanoic acid + Thiamin diphosphate <=> 2-Methyl-1-hydroxybutyl-ThPP + CO2 (R07603, EC 1.2.4.4). Catalysed by 2-oxoisovalerate dehydrogenase E1 component subunit alpha: Mvan_4086; 2-oxoisovalerate dehydrogenase E1 component subunit beta: Mvan_4085.
  Links 2-Methyl-1-hydroxybutyl-ThPP + Enzyme N6-(lipoyl)lysine and Thiamin diphosphate + [Dihydrolipoyllysine-residue (2-methylpropanoyl)transferase] S-(2-methylbutanoyl)dihydrolipoyllysine. 2-Methyl-1-hydroxybutyl-ThPP + Enzyme N6-(lipoyl)lysine <=> [Dihydrolipoyllysine-residue (2-methylpropanoyl)transferase] S-(2-methylbutanoyl)dihydrolipoyllysine + Thiamin diphosphate (R07604, EC 1.2.4.4). Catalysed by 2-oxoisovalerate dehydrogenase E1 component subunit alpha: Mvan_4086; 2-oxoisovalerate dehydrogenase E1 component subunit beta: Mvan_4085.
  [Dihydrolipoyllysine-residue succinyltransferase] S-succinyldihydrolipoyllysine => Succinyl-CoA + Enzyme N6-(dihydrolipoyl)lysine. Succinyl-CoA + Enzyme N6-(dihydrolipoyl)lysine <=> CoA + [Dihydrolipoyllysine-residue succinyltransferase] S-succinyldihydrolipoyllysine (R02570, EC 2.3.1.61). Catalysed by multifunctional 2-oxoglutarate metabolism enzyme: Mvan_4477.

The pathway described above: Lipoic acid metabolism - Mycolicibacterium vanbaalenii
KEGG pathway mva00785
Class: Metabolism > Metabolism of cofactors and vitamins

[Modules complete in this genome]
  Glycine cleavage system (M00621)
  Pyruvate oxidation, pyruvate => acetyl-CoA (M00307)
  Lipoic acid biosynthesis, plants and bacteria, octanoyl-ACP => dihydrolipoyl-E2/H (M00881)
